Sulfate assimilation in Pygocentrus nattereri

Class: Sulfur metabolism. Proteins placed by automatic annotation (unreviewed entries).

Other members. Genes: ENSPNAG00000009205.2 (A0A3B4BT60), ENSPNAG00000013455.2 (A0A3B4CB60), PAPSS1 (A0A3B4D0X4)
